# ZIP11
Organism: Arabidopsis thaliana
Protein name: Zinc transporter 11

Ligands in cell-cell communication lists:
- RALFL34 (Protein RALF-like 34): listed by PlantPhoneDB; from STRING